Organism: Aquisphaera giovannonii. Proteins placed by automatic annotation (unreviewed entries).

Sub-pathway: pyridoxal 5'-phosphate from pyridoxine 5'-phosphate
Step 1 of 1: pyridoxal 5'-phosphate synthase (EC 1.4.3.5). Genes: pdxH (OJF2_20980, A0A5B9W071)
  pyridoxine 5'-phosphate + O2 = pyridoxal 5'-phosphate + H2O2 [RHEA:15149]
  pyridoxamine 5'-phosphate + O2 + H2O = pyridoxal 5'-phosphate + H2O2 + NH4(+) [RHEA:15817]

Pathway: pyridoxal 5'-phosphate salvage (cofactor metabolism) in Aquisphaera giovannonii.
